# Thiamine metabolism - Ligilactobacillus saerimneri
KEGG pathway lsw00730
Organism: Ligilactobacillus saerimneri (Prokaryotes > Bacteria > Bacilli > Ligilactobacillus)
The steps and any description are KEGG's general ones. This genome's genes are matched to them by orthology.
Class: Metabolism > Metabolism of cofactors and vitamins

[Reactions]
* Adenylyl-[sulfur-carrier protein] => Thiocarboxy-[sulfur-carrier protein]. [Enzyme]-S-sulfanylcysteine + Adenylyl-[sulfur-carrier protein] + Reduced acceptor <=> AMP + Thiocarboxy-[sulfur-carrier protein] + [Enzyme]-cysteine + Acceptor (R07461, EC 2.8.1.4). Catalysed by tRNA uracil 4-sulfurtransferase: thiI (GTO87_05605).
* Thiamin monophosphate => Thiamine. Thiamin monophosphate + H2O <=> Thiamine + Orthophosphate (R02135, EC 3.1.3.100). Catalysed by ribosome biogenesis GTPase / thiamine phosphate phosphatase: rsgA (GTO87_03865).
* Thiamine => Thiamin diphosphate. ATP + Thiamine <=> AMP + Thiamin diphosphate (R00619, EC 2.7.6.2). Catalysed by thiamine pyrophosphokinase: GTO87_03875.
* Thiamin diphosphate => Thiamin monophosphate. Thiamin diphosphate + H2O <=> Thiamin monophosphate + Orthophosphate (R00615, EC 3.6.1.-). Catalysed by ribosome biogenesis GTPase / thiamine phosphate phosphatase: rsgA.
* Thiamin diphosphate => Thiamin triphosphate. Thiamin diphosphate + ADP <=> Thiamin triphosphate + AMP (R11319, EC 2.7.4.3). Catalysed by adenylate kinase: GTO87_07165.
* D-Glyceraldehyde 3-phosphate + Pyruvate => 1-Deoxy-D-xylulose 5-phosphate. Pyruvate + D-Glyceraldehyde 3-phosphate <=> 1-Deoxy-D-xylulose 5-phosphate + CO2 (R05636, EC 2.2.1.7). Catalysed by 1-deoxy-D-xylulose-5-phosphate synthase: GTO87_08985.
* [Enzyme]-cysteine + L-Cysteine => [Enzyme]-S-sulfanylcysteine. [Enzyme]-cysteine + L-Cysteine <=> [Enzyme]-S-sulfanylcysteine + L-Alanine (R07460, EC 2.8.1.7). Catalysed by cysteine desulfurase: GTO87_05375, GTO87_05610.
